MapMan bin: Multi-process regulation > UPR (Unfolded Protein Response) signalling
Species: Marchantia polymorpha
Database: MapMan bin assignment (MapMan store resource 538)
Identifier: 27.11
Parent bin: Multi-process regulation
Child terms with annotated genes: Multi-process regulation > UPR (Unfolded Protein Response) signalling > IRE1-bZIP60 pathway (6); Multi-process regulation > UPR (Unfolded Protein Response) signalling > S1P/S2P-bZIP17/28 pathway (3)

Multi-process regulation > UPR (Unfolded Protein Response) signalling > IRE1-bZIP60 pathway (6):
- mapoly0088s0016
- mapoly0010s0193
- mapoly0116s0005
- mapoly0022s0095
- mapoly0029s0149
- mapoly0028s0145

Multi-process regulation > UPR (Unfolded Protein Response) signalling > S1P/S2P-bZIP17/28 pathway (3):
mapoly0035s0113, mapoly0155s0018, mapoly0130s0030
